Organism: Gossypium hirsutum
Source: MapMan bin assignment (PLAZA 5.0)

Subgroup 1 (27):
Gohir.A07G231700, Gohir.A11G117200, Gohir.D08G137400, Gohir.D11G075700, Gohir.A06G039300, Gohir.A05G370800, Gohir.A09G011100, Gohir.D06G040300, Gohir.A11G071700, Gohir.A09G037900, Gohir.A03G053880, Gohir.A08G116600, Gohir.D05G232400, Gohir.D11G122300, Gohir.D12G008600, Gohir.D12G194200, Gohir.D04G044800, Gohir.A12G008900, Gohir.D03G113000, Gohir.D07G238900, Gohir.A05G230100, Gohir.A08G073000, Gohir.A12G192000, Gohir.A03G054000, Gohir.D09G010100,
Gohir.D08G082400, Gohir.D09G038900

E2 (35):
Gohir.A01G168300, Gohir.A02G002400, Gohir.A02G002500, Gohir.A02G102700, Gohir.A04G001400, Gohir.A05G274700, Gohir.A08G025800, Gohir.A08G095400, Gohir.A09G116400, Gohir.A09G183500, Gohir.A09G213670, Gohir.A10G152900, Gohir.A11G013900, Gohir.A11G023700, Gohir.A11G094300, Gohir.A11G173300, Gohir.A12G037200, Gohir.A12G252300, Gohir.D01G159300, Gohir.D02G002700, Gohir.D02G002800, Gohir.D03G081300, Gohir.D05G277000, Gohir.D08G036300, Gohir.D08G133000,
Gohir.D09G178200, Gohir.D09G215400, Gohir.D10G113300, Gohir.D10G214200, Gohir.D11G014100, Gohir.D11G023400, Gohir.D11G099300, Gohir.D11G180300, Gohir.D12G035200, Gohir.D12G253200

MapMan bin: Protein homeostasis > ubiquitin-proteasome system > ubiquitin-fold protein conjugation > MUB conjugation
Identifier: 19.2.2.5
Parent bin: Protein homeostasis > ubiquitin-proteasome system > ubiquitin-fold protein conjugation
Child terms with annotated genes: Protein homeostasis > ubiquitin-proteasome system > ubiquitin-fold protein conjugation > MUB conjugation > ubiquitin-fold protein (MUB) (27); Protein homeostasis > ubiquitin-proteasome system > ubiquitin-fold protein conjugation > MUB conjugation > conjugation E2 protein (35)
